AGORA2 Bacteroides fragilis ERR1022457: Glycolysis/gluconeogenesis
Organism: Bacteroides fragilis ERR1022457
24 reactions and 34 genes.

reaction | equation | compartment | EC | gene rule | PMID
Acetyl Coenzyme A Synthetase | Acetate + ATP + CoA => Acetyl-CoA + AMP + Diphosphate | cytosol | 6.2.1.1 | - | -
pyruvate dehydrogenase (dihydrolipoamide) reversible | S-Acetyldihydrolipoamide + CoA <=> Acetyl-CoA + dihydrolipoamide | cytosol | 2.3.1.12 | ERR1022457.contigs.RAST.CDS.405 | -
pyruvate dehydrogenase (dihydrolipoamide dehydrogenase) | dihydrolipoamide + NAD+ => H+ + lipoamide + NADH | cytosol | 1.8.1.4 | ERR1022457.contigs.RAST.CDS.3502 or ERR1022457.contigs.RAST.CDS.407 or ERR1022457.contigs.RAST.CDS.496 | -
alcohol dehydrogenase (ethanol) | Ethanol + NAD+ <=> Acetaldehyde + H+ + NADH | cytosol | 1.1.1.1, 1.1.1.71 | ERR1022457.contigs.RAST.CDS.1046 | -
Enolase | D-Glycerate 2-phosphate <=> H2O + Phosphoenolpyruvate | cytosol | 4.2.1.11 | ERR1022457.contigs.RAST.CDS.2327 | -
Pyruvate Kinase | ADP + H+ + Phosphoenolpyruvate => ATP + Pyruvate | cytosol | 2.7.1.40 | ERR1022457.contigs.RAST.CDS.4794 | -
Pyruvate,phosphate dikinase. | ATP + phosphate + Pyruvate => AMP + H+ + Phosphoenolpyruvate + Diphosphate | cytosol | 2.7.9.1 | ERR1022457.contigs.RAST.CDS.5196 | -
phosphoenolpyruvate synthase | ATP + H2O + Pyruvate => AMP + 2 H+ + Phosphoenolpyruvate + phosphate | cytosol | 2.7.9.2 | ERR1022457.contigs.RAST.CDS.1284 | -
aldose 1-epimerase (glucose), reversible | beta D-glucose <=> D-glucose | cytosol | 5.1.3.3 | ERR1022457.contigs.RAST.CDS.171 or ERR1022457.contigs.RAST.CDS.1545 or ERR1022457.contigs.RAST.CDS.3830 | -
Hexokinase (D-Glucose:ATP) | ATP + D-glucose => ADP + D-Glucose 6-phosphate + H+ | cytosol | 2.7.1.1, 2.7.1.2 | (ERR1022457.contigs.RAST.CDS.2167 or ERR1022457.contigs.RAST.CDS.1783 or ERR1022457.contigs.RAST.CDS.4040) or (ERR1022457.contigs.RAST.CDS.2096 or ERR1022457.contigs.RAST.CDS.2097) | -
alpha-D-Glucose 6-phosphate ketol-isomerase | D-Glucose 6-phosphate <=> beta-D-glucose 6-phosphate | cytosol | 5.3.1.9 | ERR1022457.contigs.RAST.CDS.1803 | -
beta-D-Glucose 6-phosphate ketol-isomerase | beta-D-glucose 6-phosphate <=> D-Fructose 6-phosphate | cytosol | 5.3.1.9 | ERR1022457.contigs.RAST.CDS.1803 | -
Phosphofructokinase | ATP + D-Fructose 6-phosphate => ADP + D-Fructose 1,6-bisphosphate + H+ | cytosol | 2.7.1.11 | ERR1022457.contigs.RAST.CDS.5058 or ERR1022457.contigs.RAST.CDS.141 or ERR1022457.contigs.RAST.CDS.942 | -
Fructose-Bisphosphate Aldolase | D-Fructose 1,6-bisphosphate <=> Dihydroxyacetone phosphate + Glyceraldehyde 3-phosphate | cytosol | 4.1.2.13 | ERR1022457.contigs.RAST.CDS.3960 or (ERR1022457.contigs.RAST.CDS.1138 or ERR1022457.contigs.RAST.CDS.946) | -
Triose-Phosphate Isomerase | Dihydroxyacetone phosphate <=> Glyceraldehyde 3-phosphate | cytosol | 5.3.1.1 | ERR1022457.contigs.RAST.CDS.1965 or ERR1022457.contigs.RAST.CDS.1964 | -
Glyceraldehyde-3-Phosphate Dehydrogenase | Glyceraldehyde 3-phosphate + NAD+ + phosphate <=> 3-Phospho-D-glyceroyl phosphate + H+ + NADH | cytosol | 1.2.1.12, 1.2.1.59 | ERR1022457.contigs.RAST.CDS.2913 | -
Phosphoglycerate Kinase | 3-Phospho-D-glycerate + ATP <=> 3-Phospho-D-glyceroyl phosphate + ADP | cytosol | 2.7.2.3 | ERR1022457.contigs.RAST.CDS.295 | -
Fructose-Bisphosphatase | D-Fructose 1,6-bisphosphate + H2O => D-Fructose 6-phosphate + phosphate | cytosol | 3.1.3.11 | ERR1022457.contigs.RAST.CDS.4385 | -
Glucose-6-Phosphate Isomerase | D-Glucose 6-phosphate <=> D-Fructose 6-phosphate | cytosol | 5.3.1.9 | ERR1022457.contigs.RAST.CDS.1803 | -
phosphoglucomutase | beta D-Glucose 1-phosphate <=> beta-D-glucose 6-phosphate | cytosol | 5.4.2.2 | ERR1022457.contigs.RAST.CDS.1806 | -
Phosphoglucomutase | D-Glucose 1-phosphate <=> D-Glucose 6-phosphate | cytosol | 5.4.2.2, 5.4.2.5, 5.4.2.8 | ERR1022457.contigs.RAST.CDS.1539 | -
ATPD-glucose 6-phosphotransferase | ATP + beta D-glucose => ADP + beta-D-glucose 6-phosphate + H+ | cytosol | 2.7.1.1 | (ERR1022457.contigs.RAST.CDS.4040 or ERR1022457.contigs.RAST.CDS.1783 or ERR1022457.contigs.RAST.CDS.2167) or (ERR1022457.contigs.RAST.CDS.2097 or ERR1022457.contigs.RAST.CDS.2096) | -
Phosphofructokinase | ATP + D-Tagatose 6-phosphate => ADP + H+ + D-Tagatose 1,6-biphosphate | cytosol | 2.7.1.11 | ERR1022457.contigs.RAST.CDS.141 or ERR1022457.contigs.RAST.CDS.5058 or ERR1022457.contigs.RAST.CDS.942 | -
Phosphoglycerate Mutase | D-Glycerate 2-phosphate <=> 3-Phospho-D-glycerate | cytosol | 5.4.2.1, 5.4.2.11, 5.4.2.12 | (ERR1022457.contigs.RAST.CDS.1139 or ERR1022457.contigs.RAST.CDS.945) or ERR1022457.contigs.RAST.CDS.608 | -